Pathway: Chlorocyclohexane and chlorobenzene degradation - Methylobacterium aquaticum
KEGG pathway maqu00361
Organism: Methylobacterium aquaticum (Prokaryotes > Bacteria > Alphaproteobacteria > Methylobacterium)
Projected from a reference pathway through KEGG orthologs, so not all of it need apply to this organism.
Class: Metabolism > Xenobiotics biodegradation and metabolism

## Reactions
  2,5-Dichloro-carboxymethylenebut-2-en-4-olide => 2,5-Dichloro-4-oxohex-2-enedioate. 2,5-Dichloro-carboxymethylenebut-2-en-4-olide + H2O <=> 2,5-Dichloro-4-oxohex-2-enedioate (R06835, EC 3.1.1.45). Catalysed by carboxymethylenebutenolidase: Maq22A_c16080.
  Chloroacetic acid => Glycolate. Chloroacetic acid + H2O <=> Glycolate + Hydrochloric acid (R05287, EC 3.8.1.2, 3.8.1.3). Catalysed by 2-haloacid dehalogenase: Maq22A_c02275, Maq22A_c04585, Maq22A_c16255; haloacetate dehalogenase: mhpC (Maq22A_c19895).
  cis-2-Chloro-4-carboxymethylenebut-2-en-1,4-olide => 2-Chloromaleylacetate. cis-2-Chloro-4-carboxymethylenebut-2-en-1,4-olide + H2O <=> 2-Chloromaleylacetate (R05511, EC 3.1.1.45). Catalysed by carboxymethylenebutenolidase: Maq22A_c16080.
  trans-4-Carboxymethylenebut-2-en-4-olide => 2-Maleylacetate. trans-4-Carboxymethylenebut-2-en-4-olide + H2O <=> 2-Maleylacetate (R06838, EC 3.1.1.45). Catalysed by carboxymethylenebutenolidase: Maq22A_c16080.
  4-Chlorocatechol => 3-Chloro-cis,cis-muconate. 4-Chlorocatechol + Oxygen <=> 3-Chloro-cis,cis-muconate (R04258, EC 1.13.11.1). Catalysed by catechol 1,2-dioxygenase: pcaH (Maq22A_c05890).
  cis-4-Carboxymethylenebut-2-en-4-olide => 2-Maleylacetate. cis-4-Carboxymethylenebut-2-en-4-olide + H2O <=> 2-Maleylacetate (R03893, EC 3.1.1.45). Catalysed by carboxymethylenebutenolidase: Maq22A_c16080.
  Protoanemonin => cis-Acetylacrylate. Protoanemonin + H2O <=> cis-Acetylacrylate (R05510, EC 3.1.1.45). Catalysed by carboxymethylenebutenolidase: Maq22A_c16080.
  4-Chlorocatechol => 5-Chloro-2-hydroxymuconic semialdehyde. 4-Chlorocatechol + Oxygen <=> 5-Chloro-2-hydroxymuconic semialdehyde (R05406, EC 1.13.11.2). Catalysed by catechol 2,3-dioxygenase: Maq22A_c27670.
  Tetrachlorocatechol => Tetrachloro-cis,cis-muconate. Tetrachlorocatechol + Oxygen <=> Tetrachloro-cis,cis-muconate (R09134, EC 1.13.11.1). Catalysed by catechol 1,2-dioxygenase: pcaH.
  2,3,5-Trichlorodienelactone => 2,3,5-Trichloromaleylacetate. 2,3,5-Trichlorodienelactone + H2O <=> 2,3,5-Trichloromaleylacetate (R09136, EC 3.1.1.45). Catalysed by carboxymethylenebutenolidase: Maq22A_c16080.
